Pathway: Fatty acid degradation - Methanoculleus receptaculi
KEGG pathway mrc00071
Organism: Methanoculleus receptaculi (Prokaryotes > Archaea > Methanobacteriota > Methanoculleus)
The steps and any description are KEGG's general ones. This genome's genes are matched to them by orthology.
Class: Metabolism > Lipid metabolism

## Reactions
- 3-Oxohexanoyl-CoA <=> Butanoyl-CoA + Acetyl-CoA. Acetyl-CoA + Butanoyl-CoA <=> CoA + 3-Oxohexanoyl-CoA (R01177, EC 2.3.1.9). Catalysed by acetyl-CoA C-acetyltransferase: R6Y96_01560.
- Acetoacetyl-CoA <=> Acetyl-CoA. 2 Acetyl-CoA <=> CoA + Acetoacetyl-CoA (R00238, EC 2.3.1.9). Catalysed by acetyl-CoA C-acetyltransferase: R6Y96_01560.
- Hexadecanoic acid <=> Palmitoyl-CoA. ATP + Hexadecanoic acid + CoA <=> AMP + Palmitoyl-CoA + Diphosphate (R01280, EC 6.2.1.3). Catalysed by long-chain-fatty-acid---CoA ligase: R6Y96_10070.

## Modules complete in this genome
- beta-Oxidation, acyl-CoA synthesis (M00086)
